Solute transport > carrier-mediated transport > IT superfamily > DASS family > di-/tricarboxylate transporter (TDT)
Beta vulgaris, MapMan bin assignment (PLAZA 5.0)

Identifier: 24.2.7.1.1
Parent bin: Solute transport > carrier-mediated transport > IT superfamily > DASS family

Genes assigned to this bin (1):
- EL10Ac8g20211
